Organism: Caloenas nicobarica. Proteins placed by automatic annotation (unreviewed entries).

Member: tRNA 4-demethylwyosine synthase (AdoMet-dependent) (EC 4.1.3.44). Genes: Tyw1 (CALNIC_R03145, A0A7K6T5M4)
  N(1)-methylguanosine(37) in tRNA(Phe) + pyruvate + S-adenosyl-L-methionine = 4-demethylwyosine(37) in tRNA(Phe) + 5'-deoxyadenosine + L-methionine + CO2 + H2O [RHEA:36347]
Member: tRNA(Phe) 7-[(3-amino-3-carboxypropyl)-4-demethylwyosine(37)-N(4)]-methyltransferase (EC 2.1.1.282). Genes: Tyw3 (CALNIC_R09534, A0A7K6TEJ1)
  4-demethyl-7-[(3S)-3-amino-3-carboxypropyl]wyosine(37) in tRNA(Phe) + S-adenosyl-L-methionine = 7-[(3S)-3-amino-3-carboxypropyl]wyosine(37) in tRNA(Phe) + S-adenosyl-L-homocysteine + H(+) [RHEA:36635]
Member: tRNA(Phe) [7-(3-amino-3-carboxypropyl)wyosine(37)-O]-methyltransferase (EC 2.1.1.290); tRNA(Phe) {7-[3-amino-3-(methoxycarbonyl)propyl]wyosine(37)-N}-methoxycarbonyltransferase (EC 2.3.1.231). Genes: Lcmt2 (CALNIC_R07490, A0A7K6SGB0)
  7-[(3S)-3-amino-3-carboxypropyl]wyosine(37) in tRNA(Phe) + S-adenosyl-L-methionine = 7-[(3S)-(3-amino-3-methoxycarbonyl)propyl]wyosine(37) in tRNA(Phe) + S-adenosyl-L-homocysteine [RHEA:36903]
  7-[(3S)-(3-amino-3-methoxycarbonyl)propyl]wyosine(37) in tRNA(Phe) + S-adenosyl-L-methionine + CO2 = wybutosine(37) in tRNA(Phe) + S-adenosyl-L-homocysteine + 2 H(+) [RHEA:37119]

Pathway: wybutosine-tRNA(Phe) biosynthesis (trna modification) in Caloenas nicobarica.
